One subsystem of AGORA2 Enterorhabdus mucosicola DSM 19490, a genome-scale metabolic model of Enterorhabdus mucosicola DSM 19490, version 2.01: 17 reactions and 11 genes.

1. Acetyl Coenzyme A Synthetase, EC 6.2.1.1
   Acetate + ATP + CoA -> Acetyl-CoA + AMP + Diphosphate  (cytosol)
   Genes: G503_RS0102005

2. Enolase, EC 4.2.1.11
   D-Glycerate 2-phosphate <-> H2O + Phosphoenolpyruvate  (cytosol)
   Genes: G503_RS0106085

3. Pyruvate Kinase, EC 2.7.1.40
   ADP + H+ + Phosphoenolpyruvate -> ATP + Pyruvate  (cytosol)

4. Pyruvate,phosphate dikinase., EC 2.7.9.1
   ATP + phosphate + Pyruvate -> AMP + H+ + Phosphoenolpyruvate + Diphosphate  (cytosol)
   Genes: G503_RS0103090

5. fructose-1-phosphate kinase, EC 2.7.1.56
   ATP + D-Fructose 1-phosphate -> ADP + D-Fructose 1,6-bisphosphate + H+  (cytosol)
   Genes: G503_RS0105930 and unknown gene

6. Fructose-Bisphosphate Aldolase, EC 4.1.2.13
   D-Fructose 1,6-bisphosphate <-> Dihydroxyacetone phosphate + Glyceraldehyde 3-phosphate  (cytosol)
   Genes: G503_RS0100985

7. Triose-Phosphate Isomerase, EC 5.3.1.1
   Dihydroxyacetone phosphate <-> Glyceraldehyde 3-phosphate  (cytosol)
   Genes: G503_RS0102790

8. Glyceraldehyde-3-Phosphate Dehydrogenase, EC 1.2.1.12, 1.2.1.59
   Glyceraldehyde 3-phosphate + NAD+ + phosphate <-> 3-Phospho-D-glyceroyl phosphate + H+ + NADH  (cytosol)
   Genes: G503_RS0102800

9. Phosphoglycerate Kinase, EC 2.7.2.3
   3-Phospho-D-glycerate + ATP <-> 3-Phospho-D-glyceroyl phosphate + ADP  (cytosol)
   Genes: G503_RS0102795

10. Fructose-Bisphosphatase, EC 3.1.3.11
   D-Fructose 1,6-bisphosphate + H2O -> D-Fructose 6-phosphate + phosphate  (cytosol)
   Genes: G503_RS0105355

11. beta-D-Glucose 6-phosphate ketol-isomerase, EC 5.3.1.9
   beta-D-glucose 6-phosphate <-> D-Fructose 6-phosphate  (cytosol)
   Genes: G503_RS15200

12. Phosphofructokinase, EC 2.7.1.11
   ATP + D-Fructose 6-phosphate -> ADP + D-Fructose 1,6-bisphosphate + H+  (cytosol)

13. Glucose-6-Phosphate Isomerase, EC 5.3.1.9
   D-Glucose 6-phosphate <-> D-Fructose 6-phosphate  (cytosol)
   Genes: G503_RS15200

14. Phosphofructokinase, EC 2.7.1.11
   ATP + D-Tagatose 6-phosphate -> ADP + H+ + D-Tagatose 1,6-biphosphate  (cytosol)
   Genes: G503_RS0105930 and unknown gene

15. Phosphoglycerate Mutase, EC 5.4.2.1, 5.4.2.11, 5.4.2.12
   D-Glycerate 2-phosphate <-> 3-Phospho-D-glycerate  (cytosol)
   Genes: G503_RS0102785

16. Phosphoglucomutase, EC 5.4.2.2, 5.4.2.5, 5.4.2.8
   D-Glucose 1-phosphate <-> D-Glucose 6-phosphate  (cytosol)

17. alpha-D-Glucose 6-phosphate ketol-isomerase, EC 5.3.1.9
   D-Glucose 6-phosphate <-> beta-D-glucose 6-phosphate  (cytosol)
   Genes: G503_RS15200

Subsystem: Glycolysis/gluconeogenesis